EMBL GEMs Janibacter limosus NBRC 16128: Membrane bioenergetics
Organism: Janibacter limosus NBRC 16128
3 reactions and 5 genes.
The model file names no subsystems; reactions are grouped by the subsystem or pathway that their identifiers have in BiGG, VMH, KEGG or MetaCyc, so a group may be only a fragment of its pathway.

1. Menaquinol oxidase  71 protons (CYTB_B2)
   2 H+ [cytosol] + 0.5 O2 [cytosol] + Menaquinol 7 [cytosol] => H2O [cytosol] + 2 H+ [extracellular space] + Menaquinone 7 [cytosol]
   Genes: WP_068266061.1 and WP_068266062.1

2. NADH dehydrogenase  Menaquinone 7  no proton (NADH4)
   H+ + NADH + Menaquinone 7 => NAD+ + Menaquinol 7  (cytosol)
   Genes: WP_084349157.1

3. Nitrate reductase (NTR3B)
   2 H+ [cytosol] + Nitrate [cytosol] + Menaquinol 7 [cytosol] => H2O [cytosol] + Nitrite [cytosol] + 2 H+ [extracellular space] + Menaquinone 7 [cytosol]
   Genes: WP_068258902.1 and WP_068258904.1

Genes: WP_068266061.1, WP_068266062.1, WP_084349157.1, WP_068258902.1, WP_068258904.1